L-methionine biosynthesis via de novo pathway in Hymenobacter aquaticus

Class: Amino-acid biosynthesis. Proteins placed by automatic annotation (unreviewed entries).

Sub-pathway: L-homoserine from L-aspartate
Step 1 of 3: aspartate kinase (EC 2.7.2.4). Genes: E5K00_05425 (A0A4Z0Q4Y4), E5K00_07670 (A0A4Z0Q6I8)
  L-aspartate + ATP = 4-phospho-L-aspartate + ADP [RHEA:23776]
Step 1 of 3: aspartate kinase (EC 2.7.2.4); homoserine dehydrogenase (EC 1.1.1.3). Genes: thrA (E5K00_13145, A0A4Z0PVD2)
  L-aspartate + ATP = 4-phospho-L-aspartate + ADP [RHEA:23776]
  L-homoserine + NAD(+) = L-aspartate 4-semialdehyde + NADH + H(+) [RHEA:15757]
  L-homoserine + NADP(+) = L-aspartate 4-semialdehyde + NADPH + H(+) [RHEA:15761]
Step 2 of 3: aspartate-semialdehyde dehydrogenase (EC 1.2.1.11). Genes: asd (E5K00_16195, A0A4Z0PX06)
  L-aspartate 4-semialdehyde + phosphate + NADP(+) = 4-phospho-L-aspartate + NADPH + H(+) [RHEA:24284]

Sub-pathway: L-methionine from L-homocysteine (MetH route)
Step 1 of 1: methionine synthase (EC 2.1.1.13). Genes: metH (E5K00_13845, A0A4Z0PUG7)
  (6S)-5-methyl-5,6,7,8-tetrahydrofolate + L-homocysteine = (6S)-5,6,7,8-tetrahydrofolate + L-methionine [RHEA:11172]

Sub-pathway: O-acetyl-L-homoserine from L-homoserine
Step 1 of 1: homoserine O-acetyltransferase (EC 2.3.1.31). Genes: metX (E5K00_16135, A0A4Z0PWY9)
  L-homoserine + acetyl-CoA = O-acetyl-L-homoserine + CoA [RHEA:13701]

Not placed at a step:
Other members. Genes: E5K00_16130 (A0A4Z0PY09)
